(R)-pantothenate biosynthesis in Phytophthora rubi

Class: Cofactor biosynthesis. Proteins placed by automatic annotation (unreviewed entries).

Sub-pathway: (R)-pantoate from 3-methyl-2-oxobutanoate
Step 1 of 2: 3-methyl-2-oxobutanoate hydroxymethyltransferase (EC 2.1.2.11). Genes: PR003_g23925 (A0A6A3MBI8)
  (6R)-5,10-methylene-5,6,7,8-tetrahydrofolate + 3-methyl-2-oxobutanoate + H2O = 2-dehydropantoate + (6S)-5,6,7,8-tetrahydrofolate [RHEA:11824]

Sub-pathway: (R)-pantothenate from (R)-pantoate and beta-alanine
Step 1 of 1: pantoate--beta-alanine ligase (AMP-forming) (EC 6.3.2.1). Genes: PR003_g20295 (A0A6A3K1J6)
  (R)-pantoate + beta-alanine + ATP = (R)-pantothenate + AMP + diphosphate + H(+) [RHEA:10912]
